Phosphatidylglycerol biosynthesis in Streptococcus equinus ATCC 700338

Class: Phospholipid metabolism. Proteins placed by automatic annotation (unreviewed entries).

Sub-pathway: phosphatidylglycerol from CDP-diacylglycerol
Step 1 of 2: CDP-diacylglycerol--glycerol-3-phosphate 1-phosphatidyltransferase (EC 2.7.8.5). Genes: pgsA (HMPREF9319_2041, E0PGJ5)
  a CDP-1,2-diacyl-sn-glycerol + sn-glycerol 3-phosphate = a 1,2-diacyl-sn-glycero-3-phospho-(1'-sn-glycero-3'-phosphate) + CMP + H(+) [RHEA:12593]
